Protoporphyrin-IX biosynthesis in Rhynchosporium secalis

Class: Porphyrin-containing compound metabolism. Proteins placed by automatic annotation (unreviewed entries).

Sub-pathway: 5-aminolevulinate from glycine
Step 1 of 1: 5-aminolevulinate synthase (EC 2.3.1.37). Genes: RSE6_11604 (A0A1E1MND3)
  succinyl-CoA + glycine + H(+) = 5-aminolevulinate + CO2 + CoA [RHEA:12921]

Sub-pathway: coproporphyrinogen-III from 5-aminolevulinate
Step 1 of 4: porphobilinogen synthase (EC 4.2.1.24). Genes: RSE6_05263 (A0A1E1M8J4)
  2 5-aminolevulinate = porphobilinogen + 2 H2O + H(+) [RHEA:24064]
Step 2 of 4: hydroxymethylbilane synthase (EC 2.5.1.61). Genes: RSE6_00814 (A0A1E1LW99)
  4 porphobilinogen + H2O = hydroxymethylbilane + 4 NH4(+) [RHEA:13185]
Step 4 of 4: uroporphyrinogen decarboxylase (EC 4.1.1.37). Genes: RSE6_07823 (A0A1E1MDT9)
  uroporphyrinogen III + 4 H(+) = coproporphyrinogen III + 4 CO2 [RHEA:19865]
  uroporphyrinogen I + 4 H(+) = coproporphyrinogen I + 4 CO2 [RHEA:31239]

Sub-pathway: protoporphyrin-IX from protoporphyrinogen-IX
Step 1 of 1: protoporphyrinogen oxidase (EC 1.3.3.4). Genes: RSE6_07784 (A0A1E1MEU6)
  protoporphyrinogen IX + 3 O2 = protoporphyrin IX + 3 H2O2 [RHEA:25576]

Not placed at a step:
Other members. Genes: RSE6_02110 (A0A1E1LZG0), RSE6_10989 (A0A1E1MMV4)
